Urea cycle in Devosia chinhatensis

Class: Nitrogen metabolism. Proteins placed by automatic annotation (unreviewed entries).

Sub-pathway: L-ornithine and urea from L-arginine
Step 1 of 1: arginase (EC 3.5.3.1). Genes: VE26_05060 (A0A0F5FKK0)
  L-arginine + H2O = urea + L-ornithine [RHEA:20569]
